Methylglyoxal Metabolism in Actinotignum urinale DSM 15805
Subsystem of EMBL GEMs Actinotignum urinale DSM 15805, a genome-scale metabolic model of Actinotignum urinale DSM 15805. It holds 4 reactions and 4 genes.
The model file names no subsystems; reactions are grouped by the subsystem or pathway that their identifiers have in BiGG, VMH, KEGG or MetaCyc, so a group may be only a fragment of its pathway.

1. Hydroxyacylglutathione hydrolase, EC 3.1.2.6
   H2O + (R)-S-Lactoylglutathione -> Reduced glutathione + H+ + D-Lactate  (cytosol)
   Genes: WP_022865696.1

2. Lacaldehyde reductase (R-propane-1,2-diol forming), EC 1.1.1.77
   H+ + D-Lactaldehyde + Nicotinamide adenine dinucleotide - reduced <-> (R)-Propane-1,2-diol + Nicotinamide adenine dinucleotide  (cytosol)
   Genes: WP_022866237.1

3. Methylglyoxal synthase, EC 4.2.3.3
   Dihydroxyacetone phosphate -> Methylglyoxal + Phosphate  (cytosol)
   Genes: none (spontaneous)

4. Aldose reductase (methylglyoxal), EC 1.1.1.-
   H+ + Methylglyoxal + Nicotinamide adenine dinucleotide phosphate - reduced -> Acetol + Nicotinamide adenine dinucleotide phosphate  (cytosol)
   Genes: WP_022866692.1 or WP_022866749.1